Organism: Allium sativum
Source: MapMan bin assignment (PLAZA 5.0)

Genes assigned to this bin (1):
- Asa3G02569

MapMan bin: Protein biosynthesis > ribosome biogenesis > rRNA biosynthesis > RNA helicase (ROK1)
Identifier: 17.1.1.6
Parent bin: Protein biosynthesis > ribosome biogenesis > rRNA biosynthesis
